# Cell cycle organisation > mitosis and meiosis > metaphase to anaphase transition > Anaphase-Promoting Complex/Cyclosome (APC/C)-dependent ubiquitination > APC/C E3 ubiquitin protein ligase complex > platform subcomplex > component APC4

Organism: Cucumis sativus L.
Source: MapMan bin assignment (PLAZA 5.0)

Genes assigned to this bin (1):
- CsaV3_1G030810

Identifier: 13.3.3.1.1.1.2
Parent bin: Cell cycle organisation > mitosis and meiosis > metaphase to anaphase transition > Anaphase-Promoting Complex/Cyclosome (APC/C)-dependent ubiquitination > APC/C E3 ubiquitin protein ligase complex > platform subcomplex
